Organism: Streptomyces cellostaticus. Proteins placed by automatic annotation (unreviewed entries).

Sub-pathway: XMP from IMP
Step 1 of 1: IMP dehydrogenase (EC 1.1.1.205). Genes: guaB (AQI88_11075, A0A101NNU0)
  IMP + NAD(+) + H2O = XMP + NADH + H(+) [RHEA:11708]

Pathway: XMP biosynthesis via de novo pathway (purine metabolism) in Streptomyces cellostaticus.
